L-proline biosynthesis in Corynebacterium riegelii

Class: Amino-acid biosynthesis. Proteins placed by automatic annotation (unreviewed entries).

Sub-pathway: L-glutamate 5-semialdehyde from L-glutamate
Step 1 of 2: glutamate 5-kinase (EC 2.7.2.11). Genes: proB (AK829_00460, A0A0K1R914)
  L-glutamate + ATP = L-glutamyl 5-phosphate + ADP [RHEA:14877]
Step 2 of 2: glutamate-5-semialdehyde dehydrogenase (EC 1.2.1.41). Genes: proA (AK829_00470, A0A0K1R8Z0)
  L-glutamate 5-semialdehyde + phosphate + NADP(+) = L-glutamyl 5-phosphate + NADPH + H(+) [RHEA:19541]

Sub-pathway: L-proline from L-glutamate 5-semialdehyde
Step 1 of 1: pyrroline-5-carboxylate reductase (EC 1.5.1.2). Genes: proC (AK829_08740, A0A0K1RCR6)
  L-proline + NADP(+) = (S)-1-pyrroline-5-carboxylate + NADPH + 2 H(+) [RHEA:14109]
  L-proline + NAD(+) = (S)-1-pyrroline-5-carboxylate + NADH + 2 H(+) [RHEA:14105]
